MapMan bin: Multi-process regulation > circadian clock system > evening element regulation > Evening Complex (EC) > component ELF4
Species: Avicennia marina
Database: MapMan bin assignment (PLAZA 5.0)
Identifier: 27.1.6.3.3
Parent bin: Multi-process regulation > circadian clock system > evening element regulation > Evening Complex (EC)

Genes assigned to this bin (6):
MSTRG.10957 MSTRG.8327 MSTRG.10522 MSTRG.22550 MSTRG.19472 MSTRG.9516
